Organism: Arabidopsis thaliana

Inferred computationally, by protein orthology, from the curated rice pathway; names of forms and residue numbers follow that pathway's proteins.

Steps in order:

(1) Ent-kaurene oxidase
Equation: ent-kaur-16-ene + O2 + NADPH + H+ -> H2O + NADP+ + ent-kaur-16-en-19-ol
Takes place in: cytosol
Where:
  ent-kaur-16-ene = ent-kaurene
Leads to: step 2

(2) ent-kaur-16-en-19-ol+NADPH+H++O2->ent-kaur-16-en-19-al+NADP++H2O
Equation: ent-kaur-16-en-19-ol + NADPH + H+ + O2 -> ent-kaur-16-en-19-al + NADP+ + H2O
Takes place in: cytosol
Leads to: step 3

(3) ent-kaur-16-en-19-al+NADPH+H++O2->ent-kaurenoate+NADP++H2O
Equation: ent-kaur-16-en-19-al + NADPH + H+ + O2 -> ent-kaurenoate + NADP+ + H2O
Takes place in: cytosol
Catalyst: GA3 [endoplasmic reticulum membrane], ent-kaurene oxidase activity (EC 1.14.14.86)
Where:
  ent-kaurenoate = ent-kaur-16-en-19-oic acid
Leads to: step 4

(4) Ent-kaurenoic acid oxidase
Equation: ent-kaurenoate + O2 + NADPH + H+ -> ent-7-alpha-hydroxykaurenoate + H2O + NADP+
Takes place in: cytosol
Catalyst: Homologues of Ent-kaurenoic acid oxidase (LOC_OS06G02019.1), ent-kaurenoic acid monooxygenase activity (EC 1.14.14.107)
Where:
  ent-7-alpha-hydroxykaurenoate = ent-7alpha-hydroxykaur-16-en-19-oic acid
  Homologues of Ent-kaurenoic acid oxidase (LOC_OS06G02019.1) = any of KAO2, CYP88A3
Leads to: step 5

(5) ent-7-alpha-hydroxykaurenoate+NADPH+H++O2->GA12-aldehyde+NADP++H2O
Equation: ent-7-alpha-hydroxykaurenoate + NADPH + H+ + O2 -> GA12-aldehyde + NADP+ + H2O
Takes place in: cytosol
Catalyst: Homologues of Ent-kaurenoic acid oxidase (LOC_OS06G02019.1), obsolete ent-7-alpha-hydroxykaurenoate oxidase activity
Where:
  GA12-aldehyde = gibberellin A12 aldehyde
Leads to: step 6

(6) GA12-aldehyde+NADPH+O2->GA12+NADP++H2O
Equation: GA12-aldehyde + NADPH + H+ + O2 -> GA12 + NADP+ + H2O
Takes place in: cytosol
Catalyst: Homologues of Ent-kaurenoic acid oxidase (LOC_OS06G02019.1), obsolete gibberellin 12-aldehyde oxidase activity
Where:
  GA12 = gibberellin A12

Participating genes (3): CYP88A3, GA3, KAO2

Pathway: GA12 biosynthesis
Plant Reactome R-ATH-1119557; GO: gibberellin 12 biosynthetic process (GO:0033470)

Part of: Hormone signaling, transport, and metabolism